Organism: Holzapfeliella floricola DSM 23037 = JCM 16512. Proteins placed by automatic annotation (unreviewed entries).

Sub-pathway: CTP from cytidine
Step 1 of 3: uridine/cytidine kinase (EC 2.7.1.48). Genes: udk (FC86_GL000451, A0A0R2DJP7)
  uridine + ATP = UMP + ADP + H(+) [RHEA:16825]
  cytidine + ATP = CMP + ADP + H(+) [RHEA:24674]

Pathway: CTP biosynthesis via salvage pathway (pyrimidine metabolism) in Holzapfeliella floricola DSM 23037 = JCM 16512.
